Hexose metabolism in Trypanosoma rangeli SC58

Class: Carbohydrate metabolism. Proteins placed by automatic annotation (unreviewed entries).

Member: aldose 1-epimerase (EC 5.1.3.3). Genes: TRSC58_05575 (A0A061J0D8)
  alpha-D-glucose = beta-D-glucose [RHEA:10264]
